Organism: Vicingus serpentipes. Proteins placed by automatic annotation (unreviewed entries).

Sub-pathway: CDP-diacylglycerol from sn-glycerol 3-phosphate
Step 3 of 3: phosphatidate cytidylyltransferase (EC 2.7.7.41). Genes: FRY74_08580 (A0A5C6RTI3)
  a 1,2-diacyl-sn-glycero-3-phosphate + CTP + H(+) = a CDP-1,2-diacyl-sn-glycerol + diphosphate [RHEA:16229]

Pathway: CDP-diacylglycerol biosynthesis (phospholipid metabolism) in Vicingus serpentipes.
